Inorganic Ion Transport and Metabolism in Aliicoccus persicus IBRC M10081
Subsystem of EMBL GEMs Aliicoccus persicus IBRC M10081, a genome-scale metabolic model of Aliicoccus persicus IBRC M10081. It holds 18 reactions and 5 genes.
The model file names no subsystems; reactions are grouped by the subsystem or pathway that their identifiers have in BiGG, VMH, KEGG or MetaCyc, so a group may be only a fragment of its pathway.

1. Cuprous Oxidase (Cu+1), EC 1.16.3
   4 Cu+ + 4 H+ + O2 → 4 Cu2+ + 2 H2O  (periplasm)
   Genes: WP_091476644.1

2. Copper transport in via permease (no H+)
   Cu2+ [periplasm] → Cu2+ [cytosol]
   Genes: WP_091475339.1

3. Copper (Cu+2) ABC transporter (periplasm), EC 3.6.3.4
   ATP [cytosol] + Cu2+ [cytosol] + H2O [cytosol] → ADP [cytosol] + H+ [cytosol] + Phosphate [cytosol] + Cu2+ [periplasm]
   Genes: WP_091475864.1

4. Iron (+2) transport in via permease (no H+)
   Fe2+ [periplasm] → Fe2+ [cytosol]
   Genes: WP_091475339.1

5. Ferroxidase, EC 1.16.3.1
   4 Fe2+ + 4 H+ + O2 → 4 Fe3+ + 2 H2O  (periplasm)
   Genes: WP_091476644.1

6. Manganese transport in via permease (no H+)
   Mn2+ [periplasm] → Mn2+ [cytosol]
   Genes: WP_091475339.1

7. Sodium transport out via proton antiport (cytoplasm to periplasm)
   Sodium [cytosol] + H+ [periplasm] → H+ [cytosol] + Sodium [periplasm]
   Genes: WP_091474220.1

8. Ammonia reversible transport (periplasm)
   Ammonium [periplasm] ⇌ Ammonium [cytosol]
   Genes: none (spontaneous)

9. O2 transport via diffusion (periplasm)
   O2 [periplasm] ⇌ O2 [cytosol]
   Genes: none (spontaneous)

10. Phosphate reversible transport via symport (periplasm)
   H+ [periplasm] + Phosphate [periplasm] ⇌ H+ [cytosol] + Phosphate [cytosol]

11. Cadmium (Cd+2) ABC transporter (periplasm), EC 3.6.3.46
   ATP [cytosol] + Cadmium [cytosol] + H2O [cytosol] → ADP [cytosol] + H+ [cytosol] + Phosphate [cytosol] + Cadmium [periplasm]
   Genes: WP_091475864.1

12. Cadmium (+2) transport in via permease (no H+)
   Cadmium [periplasm] → Cadmium [cytosol]
   Genes: WP_091475339.1

13. Cobalt (Co+2) ABC transporter (periplasm)
   ATP [cytosol] + Co2+ [cytosol] + H2O [cytosol] → ADP [cytosol] + H+ [cytosol] + Phosphate [cytosol] + Co2+ [periplasm]
   Genes: WP_091475861.1 or WP_091475864.1

14. Cobalt transport in via permease (no H+)
   Co2+ [periplasm] → Co2+ [cytosol]
   Genes: WP_091475339.1

15. Nickle (Ni+2) ABC transporter (periplasm), EC 3.6.3.24
   ATP [cytosol] + H2O [cytosol] + Nickel [cytosol] → ADP [cytosol] + H+ [cytosol] + Phosphate [cytosol] + Nickel [periplasm]
   Genes: WP_091475864.1

16. Nickel (+2) transport in via permease (no H+)
   Nickel [periplasm] → Nickel [cytosol]

17. Zinc (Zn+2) ABC transporter, efflux (periplasm), EC 3.6.3.5
   ATP [cytosol] + H2O [cytosol] + Zinc [cytosol] → ADP [cytosol] + H+ [cytosol] + Phosphate [cytosol] + Zinc [periplasm]
   Genes: WP_091475864.1

18. Zinc transport in via permease (no H+)
   Zinc [periplasm] → Zinc [cytosol]
   Genes: WP_091475339.1

Genes: WP_091475864.1, WP_091475339.1, WP_091475861.1, WP_091476644.1, WP_091474220.1